MapMan bin: Protein modification > phosphorylation > TKL protein kinase superfamily > protein kinase (PERK-related)
Species: Capsicum annuum
Database: MapMan bin assignment (PLAZA 5.0)
Identifier: 18.4.1.32
Parent bin: Protein modification > phosphorylation > TKL protein kinase superfamily

Genes assigned to this bin (3):
- CAN.G1389.4
- CAN.G371.107
- CAN.G689.1
